MapMan bin: Chromatin organisation > nucleosome remodeling > ETL1 chromatin remodeling complex > ATPase component Etl1
Species: Olea europaea
Database: MapMan bin assignment (PLAZA 5.0)
Identifier: 12.4.6.1
Parent bin: Chromatin organisation > nucleosome remodeling > ETL1 chromatin remodeling complex

Genes assigned to this bin (1):
- Oeu001137.1
